One subsystem of Gut microbiome atlas model msp_0300, a genome-scale metabolic model of unclassified Prevotellaceae (metagenomic species pangenome msp_0300): 4 reactions.
The model file names no subsystems; reactions are grouped by the subsystem or pathway that their identifiers have in BiGG, VMH, KEGG or MetaCyc, so a group may be only a fragment of its pathway.

- NADH + H+ + 5-Dehydrogluconate -> NAD + GLCN in the cytosol. D-Gluconate:NAD+ 5-oxidoreductase (EC 1.1.1.69), no gene assigned.
- NADPH + H+ + 5-Dehydrogluconate -> NADP + GLCN in the cytosol. D-Gluconate:NADP+ 5-oxidoreductase (EC 1.1.1.69), no gene assigned.
- NADH + H+ + 5-Dehydrogluconate -> NAD + L-Idonate in the cytosol. L-Idonate:NAD oxidoreductase (EC 1.1.1.264), no gene assigned.
- NADPH + H+ + 5-Dehydrogluconate -> NADP + L-Idonate in the cytosol. L-Idonate:NADP oxidoreductase (EC 1.1.1.128, 1.1.1.264), no gene assigned.

Subsystem: L-idonate degradation